Organism: Ceratophyllum demersum
Source: MapMan bin assignment (PLAZA 5.0)

Genes assigned to this bin (2):
- CDE11G0700
- CDE02G3318

MapMan bin: RNA processing > pre-mRNA splicing > U2-type-intron-specific major spliceosome > U2 small nuclear ribonucleoprotein particle (snRNP) > protein factor (U2A)
Identifier: 16.2.1.2.1
Parent bin: RNA processing > pre-mRNA splicing > U2-type-intron-specific major spliceosome > U2 small nuclear ribonucleoprotein particle (snRNP)
